Gtf2h3
Organism: Rattus norvegicus (translated from human by orthology)
Identifier: A0A8I6ASU2

Regulation collected from pathway and interaction resources:
Signalling regulators without a cited paper, each activates Gtf2h3: A0A096MKI6, A6HNB7, Ctdp1, Xpa [Wang]
Binding partners, no direction known: Cdk7 [HINT, NetPath, Wang; PMID 21157430, 28977422, 29568061, 32707033, 35271311, 10734072]; Gtf2h3 [HINT, NetPath; PMID 28977422, 10734072]; Mnat1 [NetPath, Wang; PMID 10734072]